Gluconeogenesis in Uruburuella suis 125802

Genome GCF_022870845.1 (Betaproteobacteria); 3 of 6 orthologous groups present.

- PpsA, Phosphoenolpyruvate synthase/pyruvate phosphate dikinase (COG0574; EC 2.7.9.1;EC 2.7.9.2): LVJ78_RS06620 (WP_132952178.1, 795 aa)
  pyruvate + phosphate + ATP = phosphoenolpyruvate + AMP + diphosphate + H(+); pyruvate + ATP + H2O = phosphoenolpyruvate + AMP + phosphate + 2 H(+)
- Fbp, Fructose-1,6-bisphosphatase (COG0158; EC 3.1.3.11): LVJ78_RS06980 (WP_132953097.1, 323 aa)
  beta-D-fructose 1,6-bisphosphate + H2O = beta-D-fructose 6-phosphate + phosphate
- SuhB, Archaeal fructose-1,6-bisphosphatase (COG0483; EC 3.1.3.11): LVJ78_RS01985 (WP_132954169.1, 262 aa), LVJ78_RS06845 (WP_132952100.1, 280 aa)
  beta-D-fructose 1,6-bisphosphate + H2O = beta-D-fructose 6-phosphate + phosphate
Not found in this genome: PckA (COG1866), PckG (COG1274), FbpC (COG3855)
